Organism: Thioclava indica. Proteins placed by automatic annotation (unreviewed entries).

Sub-pathway: UDP-alpha-D-glucuronate from UDP-alpha-D-glucose
Step 1 of 1: UDP-glucose 6-dehydrogenase (EC 1.1.1.22). Genes: DT23_09405 (A0A074K0K3)
  UDP-alpha-D-glucose + 2 NAD(+) + H2O = UDP-alpha-D-glucuronate + 2 NADH + 3 H(+) [RHEA:23596]

Pathway: UDP-alpha-D-glucuronate biosynthesis (nucleotide-sugar biosynthesis) in Thioclava indica.
